DUMP biosynthesis in Rhodotorula graminis WP1

Class: Pyrimidine metabolism. Proteins placed by automatic annotation (unreviewed entries).

Sub-pathway: dUMP from dCTP (dUTP route)
Step 2 of 2: dUTP diphosphatase (EC 3.6.1.23). Genes: RHOBADRAFT_3975 (A0A194S9L5)
  dUTP + H2O = dUMP + diphosphate + H(+) [RHEA:10248]
